Organism: alpha proteobacterium IMCC14465. Proteins placed by automatic annotation (unreviewed entries).

Sub-pathway: 5-phospho-alpha-D-ribose 1-diphosphate from D-ribose 5-phosphate (route I)
Step 1 of 1: ribose-phosphate diphosphokinase (EC 2.7.6.1). Genes: prs (IMCC14465_03470, J9DIM9)
  D-ribose 5-phosphate + ATP = 5-phospho-alpha-D-ribose 1-diphosphate + AMP + H(+) [RHEA:15609]

Pathway: 5-phospho-alpha-D-ribose 1-diphosphate biosynthesis (metabolic intermediate biosynthesis) in alpha proteobacterium IMCC14465.
